Phosphatidylethanolamine biosynthesis in Anisakis simplex

Class: Phospholipid metabolism. Proteins placed by automatic annotation (unreviewed entries).

Other members. Genes: ASIM_LOCUS12337 (A0A0M3JX20), ASIM_LOCUS10595 (A0A3P6PUC7)
